# Protein translocation > chloroplast > inner envelope Sec2 post-import insertion system > component SecA2

Organism: Physcomitrium patens
Source: MapMan bin assignment (MapMan store resource 542)

Genes assigned to this bin (2):
- pp3c20_6050v3.1
- pp3c27_7170v3.1

Identifier: 23.1.4.1
Parent bin: Protein translocation > chloroplast > inner envelope Sec2 post-import insertion system
